Organism: Rattus norvegicus (translated from human by orthology)
Evidence: text mining, prediction, high-throughput screens or automatic expansion of pathway diagrams; not curated as such by hand

Text-mined or predicted regulation:
Transcription factors without a cited paper, each regulates transcription of [this gene product]: A0A8I5ZMQ8, Fos, Foxa1, Prdm14, Tfap2c, Tp53 [PAZAR, DoRothEA confidence D]; Hnf4a [ARACNe-GTEx, PAZAR, DoRothEA confidence D]

Target: Iyd
Identifier: Q5BK17
Protein name: Iodotyrosine deiodinase 1